# Fatty acid biosynthesis - Mycolicibacterium brumae
KEGG pathway mbrm00061
Organism: Mycolicibacterium brumae (Prokaryotes > Bacteria > Actinomycetota > Mycolicibacterium)
Genes are placed on KEGG's reference pathway by orthology. The organism may not use every step.
Only part of this genome's gene assignments is listed here.
Class: Metabolism > Lipid metabolism

## Reactions
  Acetyl-CoA <=> Malonyl-CoA. ATP + Acetyl-CoA + HCO3- <=> ADP + Orthophosphate + Malonyl-CoA (R00742, EC 6.4.1.2). Catalysed by acetyl-CoA carboxylase biotin carboxyl carrier protein: L2Z93_002968; acetyl-CoA/propionyl-CoA/long-chain acyl-CoA carboxylase, biotin carboxylase, biotin carboxyl carrier protein: L2Z93_003026.
  Hexadecanoic acid => Palmitoyl-CoA. ATP + Hexadecanoic acid + CoA <=> AMP + Palmitoyl-CoA + Diphosphate (R01280, EC 6.2.1.3). Catalysed by long-chain-fatty-acid---CoA ligase: L2Z93_001419, L2Z93_003143.
  Octadecanoyl-[acyl-carrier protein] => Oleoyl-[acyl-carrier protein]. Octadecanoyl-[acyl-carrier protein] + 2 Reduced ferredoxin + Oxygen + 2 H+ <=> Oleoyl-[acyl-carrier protein] + 2 Oxidized ferredoxin + 2 H2O (R03370, EC 1.14.19.2). Catalysed by acyl-[acyl-carrier protein] desaturase: L2Z93_002586.
  Hexadecanoyl-[acp] => Hexadecenoyl-[acyl-carrier protein]. Hexadecanoyl-[acp] + 2 Reduced ferredoxin + Oxygen + 2 H+ <=> Hexadecenoyl-[acyl-carrier protein] + 2 Oxidized ferredoxin + 2 H2O (R08161, EC 1.14.19.2). Catalysed by acyl-[acyl-carrier protein] desaturase: L2Z93_002586.
  Long-chain fatty acid => Long-chain acyl-CoA. ATP + Long-chain fatty acid + CoA <=> AMP + Diphosphate + Long-chain acyl-CoA (R00390, EC 6.2.1.3). Catalysed by long-chain-fatty-acid---CoA ligase: L2Z93_001419, L2Z93_003143.

## Modules complete in this genome
  beta-Oxidation, acyl-CoA synthesis (M00086)
